Pathway: Selenocompound metabolism - Nibribacter ruber
KEGG pathway nib00450
Organism: Nibribacter ruber (Prokaryotes > Bacteria > Bacteroidota > Nibribacter)
Genes are placed on KEGG's reference pathway by orthology. The organism may not use every step.
Class: Metabolism > Metabolism of other amino acids

Reactions:
  Se-Methyl-L-selenocysteine => Methaneselenol. Se-Methyl-L-selenocysteine + H2O <=> Pyruvate + Ammonia + Methaneselenol (R09366, EC 4.4.1.1). Catalysed by cystathionine gamma-lyase: GU926_08090.
  Selenohomocysteine => L-Selenomethionine. Selenohomocysteine + 5-Methyltetrahydropteroyltri-L-glutamate <=> L-Selenomethionine + Tetrahydropteroyltri-L-glutamate (R09365, EC 2.1.1.13). Catalysed by 5-methyltetrahydrofolate--homocysteine methyltransferase: metH (GU926_08875).
  L-Selenomethionine => Methaneselenol. L-Selenomethionine + H2O <=> Methaneselenol + Ammonia + 2-Oxobutanoate (R04770, EC 4.4.1.1, 4.4.1.11). Catalysed by cystathionine gamma-lyase: GU926_08090; methionine-gamma-lyase: GU926_00395.
  L-Selenomethionine => Selenomethionyl-tRNA(Met). ATP + L-Selenomethionine + tRNA(Met) <=> AMP + Diphosphate + Selenomethionyl-tRNA(Met) (R04773, EC 6.1.1.10). Catalysed by methionyl-tRNA synthetase: metG (GU926_08635).
  Selenite => Hydrogen selenide. Hydrogen selenide + 3 NADP+ + 3 H2O <=> Selenite + 3 NADPH + 5 H+ (R03596, EC 1.8.1.9). Catalysed by thioredoxin reductase (NADPH): GU926_16935, trxB (GU926_02235).
  Methylselenic acid => Methaneselenol. 2 NADPH + 2 H+ + Methylselenic acid <=> 2 NADP+ + 2 H2O + Methaneselenol (R09372, EC 1.8.1.9). Catalysed by thioredoxin reductase (NADPH): GU926_16935, trxB.
